Pathway: Sphingolipid metabolism - Colias croceus (clouded yellow)
KEGG pathway ccrc00600
Organism: Colias croceus (clouded yellow) (Eukaryotes > Animals > Insects > Lepidoptera)
The steps and any description are KEGG's general ones. This genome's genes are matched to them by orthology.
Class: Metabolism > Lipid metabolism

Sphingosine biosynthesis (module M00099, complete in this genome):
(1) Palmitoyl-CoA => 3-Dehydrosphinganine. Palmitoyl-CoA + L-Serine <=> 3-Dehydrosphinganine + CoA + CO2 (R01281, EC 2.3.1.50). Catalysed by serine palmitoyltransferase: lace (123694106), Spt-I (123694467).
(2) 3-Dehydrosphinganine => Sphinganine. Sphinganine + NADP+ <=> 3-Dehydrosphinganine + NADPH + H+ (R02978, EC 1.1.1.102). Catalysed by 3-dehydrosphinganine reductase: Kdsr (123696812).
(3) Sphinganine => Dihydroceramide. Acyl-CoA + Sphinganine <=> CoA + Dihydroceramide (R06517, EC 2.3.1.291). Catalysed by sphingoid base N-palmitoyltransferase: 123700584, 123700585.
(4) Dihydroceramide => N-Acylsphingosine. Dihydroceramide + 2 Ferrocytochrome b5 + Oxygen + 2 H+ <=> N-Acylsphingosine + 2 Ferricytochrome b5 + 2 H2O (R06519, EC 1.14.19.17). Catalysed by sphingolipid 4-desaturase/C4-monooxygenase: ifc (123704418).
(5) N-Acylsphingosine => Sphingosine. N-Acylsphingosine + H2O <=> Fatty acid + Sphingosine (R01494, EC 3.5.1.23). Catalysed by alkaline ceramidase: bwa (123705199); neutral ceramidase: 123693632, CDase (123693661).

Sphingosine degradation (module M00100, complete in this genome):
(1) Sphingosine => Sphingosine 1-phosphate. Sphingosine + ATP <=> Sphingosine 1-phosphate + ADP (R01926, EC 2.7.1.91). Catalysed by sphingosine kinase: 123694686.
(2) Sphingosine 1-phosphate => Ethanolamine phosphate. Sphingosine 1-phosphate <=> Ethanolamine phosphate + Hexadecenal (R06516, EC 4.1.2.27). Catalysed by sphinganine-1-phosphate aldolase: Sply (123693278).

Further reactions:
- N-Acylsphingosine => Glucosylceramide. UDP-glucose + N-Acylsphingosine <=> UDP + Glucosylceramide (R01497, EC 2.4.1.80). Catalysed by ceramide glucosyltransferase: GlcT (123701706).
- Dihydroceramide => Sphinganine. Dihydroceramide + H2O <=> Fatty acid + Sphinganine (R06518, EC 3.5.1.23). Catalysed by neutral ceramidase: 123693632, CDase.
- Sphinganine => Sphinganine 1-phosphate. ATP + Sphinganine <=> ADP + Sphinganine 1-phosphate (R02976, EC 2.7.1.91). Catalysed by sphingosine kinase: 123694686.
- Sphinganine 1-phosphate => Ethanolamine phosphate. Sphinganine 1-phosphate <=> Ethanolamine phosphate + Hexadecanal (R02464, EC 4.1.2.27). Catalysed by sphinganine-1-phosphate aldolase: Sply.
- Sphinganine 1-phosphate => Sphinganine. Sphinganine 1-phosphate + H2O <=> Sphinganine + Orthophosphate (R06520, EC 3.1.3.4). Catalysed by phospholipid phosphatase: 123698867, 123699084, 123699392; sphingosine-1-phosphate phosphatase 1: 123694059.
- Phytoceramide => Phytosphingosine. Phytoceramide + H2O <=> Fatty acid + Phytosphingosine (R06528, EC 3.5.1.23). Catalysed by neutral ceramidase: 123693632, CDase.
- Ceramide 1-phosphate => N-Acylsphingosine. Ceramide 1-phosphate + H2O <=> N-Acylsphingosine + Orthophosphate (R06522, EC 3.1.3.4). Catalysed by phospholipid phosphatase: 123698867, 123699084, 123699392; sphingosine-1-phosphate phosphatase 1: 123694059.
- N-Acylsphingosine => Ceramide phosphoethanolamine. CDP-ethanolamine + N-Acylsphingosine <=> CMP + Ceramide phosphoethanolamine (R01503, EC 2.7.8.48). Catalysed by ceramide phosphoethanolamine synthase: Cpes (123703716).
- Sphingomyelin => N-Acylsphingosine. Sphingomyelin + H2O <=> N-Acylsphingosine + Choline phosphate (R02541, EC 3.1.4.12). Catalysed by sphingomyelin phosphodiesterase: 123696432; sphingomyelin phosphodiesterase 4: 123691353.
- N-Acylsphingosine <=> Sphingomyelin. N-Acylsphingosine + Phosphatidylcholine <=> Sphingomyelin + 1,2-Diacyl-sn-glycerol (R08969, EC 2.7.8.27). Catalysed by sphingomyelin synthase / ceramide phosphoethanolamine synthase / phosphatidylethanolamine phospholipase C: 123692115.
- N-Acylsphingosine => Ceramide phosphoethanolamine. Phosphatidylethanolamine + N-Acylsphingosine <=> Ceramide phosphoethanolamine + 1,2-Diacyl-sn-glycerol (R13541, EC 2.7.8.48). Catalysed by sphingomyelin synthase / ceramide phosphoethanolamine synthase / phosphatidylethanolamine phospholipase C: 123692115; ceramide phosphoethanolamine synthase / phosphatidylethanolamine phospholipase C: 123692380.
- Sphingosine => N-Acylsphingosine. Acyl-CoA + Sphingosine <=> CoA + N-Acylsphingosine (R01496, EC 2.3.1.291). Catalysed by sphingoid base N-palmitoyltransferase: 123700584, 123700585.
- Glucosylceramide => N-Acylsphingosine. Glucosylceramide + H2O <=> D-Glucose + N-Acylsphingosine (R01498, EC 3.2.1.45). Catalysed by glucosylceramidase: 123691882, 123700761; non-lysosomal glucosylceramidase: 123693969.
- Gangliotriaosylceramide-II3 sulfate => Lactosylceramide sulfate. Gangliotriaosylceramide-II3 sulfate + H2O <=> Lactosylceramide sulfate + N-Acetyl-D-galactosamine (R12963, EC 3.2.1.52). Catalysed by hexosaminidase: Hexo1 (123693595), Hexo2 (123694356), 123699229.
- Sphingosine 1-phosphate => Sphingosine. Sphingosine 1-phosphate + H2O <=> Sphingosine + Orthophosphate (R06521, EC 3.1.3.4). Catalysed by phospholipid phosphatase: 123698867, 123699084, 123699392; sphingosine-1-phosphate phosphatase 1: 123694059.
- Globoside => alpha-D-Galactosyl-(1->4)-beta-D-galactosyl-(1->4)-beta-D-glucosyl-(1<->1)-ceramide. alpha-D-Galactosyl-(1->4)-beta-D-galactosyl-(1->4)-beta-D-glucosyl-(1<->1)-ceramide + N-Acetyl-D-galactosamine <=> Globoside + H2O (R04184, EC 3.2.1.52). Catalysed by hexosaminidase: Hexo1, Hexo2, 123699229.
- N-Acetyl-D-galactosaminyl-(N-acetylneuraminyl)-D-galactosyl-D-glucosylceramide => GM3. N-Acetyl-D-galactosaminyl-(N-acetylneuraminyl)-D-galactosyl-D-glucosylceramide + H2O <=> GM3 + N-Acetyl-D-galactosamine (R04586, EC 3.2.1.52). Catalysed by hexosaminidase: Hexo1, Hexo2, 123699229.
- GA2 => Lactosylceramide. GA2 + H2O <=> Lactosylceramide + N-Acetyl-D-galactosamine (R03492, EC 3.2.1.52). Catalysed by hexosaminidase: Hexo1, Hexo2, 123699229.
- D-Glucosylsphingosine => Sphingosine. D-Glucosylsphingosine + H2O <=> D-Glucose + Sphingosine (R13178, EC 3.2.1.45). Catalysed by glucosylceramidase: 123691882, 123700761; non-lysosomal glucosylceramidase: 123693969.

Modules complete in this genome:
- Sphingosine biosynthesis (M00099)
- Sphingosine degradation (M00100)
- Ceramide biosynthesis (M00094)
